Pathway: Vitamin B6 metabolism - Mesorhizobium opportunistum
KEGG pathway mop00750
Organism: Mesorhizobium opportunistum (Prokaryotes > Bacteria > Alphaproteobacteria > Mesorhizobium)
Genes are placed on KEGG's reference pathway by orthology. The organism may not use every step.
Class: Metabolism > Metabolism of cofactors and vitamins

Pyridoxal phosphate biosynthesis, erythrose-4P => pyridoxal-P (module M00124, partly present):
Step 1: D-Erythrose 4-phosphate <=> 4-Phospho-D-erythronate. Reaction R01825. No gene is listed for this step.
Step 2: 4-Phospho-D-erythronate <=> 2-Oxo-3-hydroxy-4-phosphobutanoate. Reaction R04210. No gene is listed for this step.
Step 3: 2-Oxo-3-hydroxy-4-phosphobutanoate <=> O-Phospho-4-hydroxy-L-threonine. O-Phospho-4-hydroxy-L-threonine + 2-Oxoglutarate <=> 2-Oxo-3-hydroxy-4-phosphobutanoate + L-Glutamate (R05085, EC 2.6.1.52). Catalysed by phosphoserine aminotransferase: Mesop_1330.
Step 4: O-Phospho-4-hydroxy-L-threonine => 2-Amino-3-oxo-4-phosphonooxybutyrate. O-Phospho-4-hydroxy-L-threonine + NAD+ <=> 2-Amino-3-oxo-4-phosphonooxybutyrate + NADH + H+ (R05681, EC 1.1.1.262). Catalysed by 4-hydroxythreonine-4-phosphate dehydrogenase: Mesop_5236.
Step 5: 2-Amino-3-oxo-4-phosphonooxybutyrate => 3-Amino-2-oxopropyl phosphate. 2-Amino-3-oxo-4-phosphonooxybutyrate <=> 3-Amino-2-oxopropyl phosphate + CO2 (R07406, EC 1.1.1.262). Catalysed by 4-hydroxythreonine-4-phosphate dehydrogenase: Mesop_5236.
Step 6: 3-Amino-2-oxopropyl phosphate => Pyridoxine phosphate. 3-Amino-2-oxopropyl phosphate + 1-Deoxy-D-xylulose 5-phosphate <=> Pyridoxine phosphate + Orthophosphate + 2 H2O (R05838, EC 2.6.99.2). Catalysed by pyridoxine 5-phosphate synthase: Mesop_3644.
Step 7: Pyridoxine phosphate => Pyridoxal phosphate. Pyridoxine phosphate + Oxygen <=> Hydrogen peroxide + Pyridoxal phosphate (R00278, EC 1.4.3.5). Catalysed by pyridoxamine 5'-phosphate oxidase: Mesop_5639.

Further reactions:
O-Phospho-4-hydroxy-L-threonine => 4-Hydroxy-L-threonine. O-Phospho-4-hydroxy-L-threonine + H2O <=> 4-Hydroxy-L-threonine + Orthophosphate (R05086, EC 4.2.3.1). Catalysed by threonine synthase: Mesop_2828, Mesop_5590.
Pyridoxine <=> Pyridoxal. Pyridoxine + NADP+ <=> Pyridoxal + NADPH + H+ (R01708, EC 1.1.1.65). Catalysed by pyridoxine 4-dehydrogenase: Mesop_3134.
Pyridoxal => Pyridoxal phosphate. ATP + Pyridoxal <=> ADP + Pyridoxal phosphate (R00174, EC 2.7.1.35). Catalysed by pyridoxine kinase: Mesop_1158.
Pyridoxine <=> Pyridoxal. Pyridoxine + Oxygen <=> Pyridoxal + Hydrogen peroxide (R01711, EC 1.4.3.5). Catalysed by pyridoxamine 5'-phosphate oxidase: Mesop_5639.
Pyridoxine => Pyridoxine phosphate. ATP + Pyridoxine <=> ADP + Pyridoxine phosphate (R01909, EC 2.7.1.35). Catalysed by pyridoxine kinase: Mesop_1158.
Pyridoxamine phosphate => Pyridoxal phosphate. Pyridoxamine phosphate + H2O + Oxygen <=> Pyridoxal phosphate + Ammonia + Hydrogen peroxide (R00277, EC 1.4.3.5). Catalysed by pyridoxamine 5'-phosphate oxidase: Mesop_5639.
Pyridoxamine <=> Pyridoxal. Pyridoxamine + H2O + Oxygen <=> Pyridoxal + Ammonia + Hydrogen peroxide (R01710, EC 1.4.3.5). Catalysed by pyridoxamine 5'-phosphate oxidase: Mesop_5639.
Pyridoxamine => Pyridoxamine phosphate. ATP + Pyridoxamine <=> ADP + Pyridoxamine phosphate (R02493, EC 2.7.1.35). Catalysed by pyridoxine kinase: Mesop_1158.
